Purine catabolism in Lelliottia amnigena
Subsystem of Lelliottia_amnigena_S28_bc28_testmultiplegenomes (TheMEMOLab/SalmonMicrobialGenomeAtlas_SMGA), a genome-scale metabolic model of Lelliottia amnigena. It holds 12 reactions and 12 genes.

reaction | equation | compartment | EC | gene rule | PMID
5HISAH: 5-Hydroxyisourate amidohydrolase | 5-Hydroxyisourate + H2O <=> 5-Hydroxy-2-oxo-4-ureido-2,5-dihydro-1H-imidazole-5-carboxylate + H+ | cytosol | - | Lelliottia_amnigena_S28_bc28__testmultiplegenomes.RAST.CDS.2222 | -
ADA: Adenosine Deaminase | Adenosine + H2O + H+ => Inosine + Ammonium | cytosol | 3.5.4.4 | Lelliottia_amnigena_S28_bc28__testmultiplegenomes.RAST.CDS.345 | -
PUNP5: Purine-Nucleoside Phosphorylase (Inosine) | Inosine + phosphate <=> Hypoxanthine + alpha-D-Ribose 1-phosphate | cytosol | 2.4.2.1, 2.4.2.15 | Lelliottia_amnigena_S28_bc28__testmultiplegenomes.RAST.CDS.1676 | -
PUNP6: Purine-Nucleoside Phosphorylase (Deoxyinosine) | Deoxyinosine + phosphate <=> 2-Deoxy-D-ribose 1-phosphate + Hypoxanthine | cytosol | 2.4.2.1, 2.4.2.4 | Lelliottia_amnigena_S28_bc28__testmultiplegenomes.RAST.CDS.1676 | -
PUNP2: Purine-Nucleoside Phosphorylase (Deoxyadenosine) | 2-deoxyadenosine + phosphate <=> 2-Deoxy-D-ribose 1-phosphate + Adenine | cytosol | 2.4.2.1 | Lelliottia_amnigena_S28_bc28__testmultiplegenomes.RAST.CDS.1676 | -
PUNP4: Purine-Nucleoside Phosphorylase (Deoxyguanosine) | Deoxyguanosine + phosphate <=> 2-Deoxy-D-ribose 1-phosphate + Guanine | cytosol | 2.4.2.1, 2.4.2.4 | Lelliottia_amnigena_S28_bc28__testmultiplegenomes.RAST.CDS.1676 | -
GUAD: Guanine Deaminase | Guanine + H2O + H+ => Ammonium + Xanthine | cytosol | 3.5.4.3 | Lelliottia_amnigena_S28_bc28__testmultiplegenomes.RAST.CDS.2586 | -
XPPTr: Xanthine phosphoribosyltransferase, reversible | Diphosphate + Xanthosine 5-phosphate <=> 5-Phospho-alpha-D-ribose 1-diphosphate + Xanthine | cytosol | - | Lelliottia_amnigena_S28_bc28__testmultiplegenomes.RAST.CDS.1437 | -
PUNP3: Purine-Nucleoside Phosphorylase (Guanosine) | Guanosine + phosphate <=> Guanine + alpha-D-Ribose 1-phosphate | cytosol | 2.4.2.1, 2.4.2.15 | Lelliottia_amnigena_S28_bc28__testmultiplegenomes.RAST.CDS.1676 | -
AP5AH: Ap5A hydrolase | P1,P5-Bis(5-adenosyl) pentaphosphate + H2O => ADP + ATP + 2 H+ | cytosol | 3.6.1.61 | Lelliottia_amnigena_S28_bc28__testmultiplegenomes.RAST.CDS.1621 | -
NTD11: 5-Nucleotidase (IMP) | H2O + IMP => Inosine + phosphate | cytosol | 3.1.3.5, 3.1.3.99 | Lelliottia_amnigena_S28_bc28__testmultiplegenomes.RAST.CDS.3344 or (Lelliottia_amnigena_S28_bc28__testmultiplegenomes.RAST.CDS.843 or Lelliottia_amnigena_S28_bc28__testmultiplegenomes.RAST.CDS.1269) or (Lelliottia_amnigena_S28_bc28__testmultiplegenomes.RAST.CDS.3632 or Lelliottia_amnigena_S28_bc28__testmultiplegenomes.RAST.CDS.2472 or Lelliottia_amnigena_S28_bc28__testmultiplegenomes.RAST.CDS.3344) | -
r0119: Guanosine 5-Triphosphate Pyrophosphohydrolase | GTP + H2O => GMP + H+ + Diphosphate | cytosol | - | Lelliottia_amnigena_S28_bc28__testmultiplegenomes.RAST.CDS.3324 | -